Organism: Gordonia jinghuaiqii. Proteins placed by automatic annotation (unreviewed entries).

Sub-pathway: pyridoxal 5'-phosphate from pyridoxine 5'-phosphate
Step 1 of 1: pyridoxal 5'-phosphate synthase (EC 1.4.3.5). Genes: pdxH (H1R19_06095, A0A7D7QZ28)
  pyridoxine 5'-phosphate + O2 = pyridoxal 5'-phosphate + H2O2 [RHEA:15149]
  pyridoxamine 5'-phosphate + O2 + H2O = pyridoxal 5'-phosphate + H2O2 + NH4(+) [RHEA:15817]

Pathway: pyridoxal 5'-phosphate salvage (cofactor metabolism) in Gordonia jinghuaiqii.
